EMBL GEMs Aliifodinibius roseus DSM 21986, a genome-scale metabolic model of Aliifodinibius roseus DSM 21986: subsystems with one or two reactions
The model file names no subsystems; reactions are grouped by the subsystem or pathway that their identifiers have in BiGG, VMH, KEGG or MetaCyc, so a group may be only a fragment of its pathway.

Ubiquinone and other terpenoid-quinone biosynthesis
- 2-Oxoglutarate + H+ + Isochorismate => 2-Succinyl-6-hydroxy-2,4-cyclohexadiene-1-carboxylate + CO2 + Pyruvate in the cytosol. 2 succinyl 6 hydroxy 2 4 cyclohexadiene 1 carboxylate synthase (EC 2.2.1.9, 2.5.1.64, 4.1.1.71), encoded by WP_073058952.1.

Tyrosine metabolism
- H2O + Nicotinamide adenine dinucleotide + 2-Hydroxy-5-carboxymethylmuconate-Semialdehyde => 2 H+ + Nicotinamide adenine dinucleotide - reduced + 5-Carboxymethyl-2-hydroxymuconate in the cytosol. 4 carboxy 2 hydroxymuconate 6 semialdehyde dehydrogenase (EC 1.2.1.60), no gene assigned.
- 2-Hydroxyhepta-2-4-dienedioate <=> 2-Oxohept-3-ene-1,7-dioate in the cytosol. 2-hydroxyhepta-2,4-diene-1,7-dioate isomerase, encoded by WP_084088064.1.

Carbohydrate Metabolism
- (S)-2-Acetolactate + H+ => CO2 + R Acetoin in the cytosol. Acetolactate decarboxylase (EC 4.1.1.5), no gene assigned.

Propanoate metabolism
- ATP + Coenzyme A + Propionate (n-C3:0) => AMP + Propanoyl-CoA + Diphosphate in the cytosol. Acetyl-CoA synthase (propionate) (EC 6.2.1.17), encoded by WP_073059515.1.
- ATP + Bicarbonate + Propanoyl-CoA => ADP + H+ + (S)-Methylmalonyl-CoA + Phosphate in the cytosol. Propionyl-CoA carboxylase (EC 6.4.1.3), encoded by WP_073066674.1 or (WP_073063201.1 and WP_073064040.1).

Nucleotides
- DAMP + DATP <=> 2 DADP in the cytosol. Adenylate kinase (d form), encoded by WP_073067972.1.
- ATP + H+ + Sulfate => Adenosine 5'-phosphosulfate + Diphosphate in the cytosol. Sulfate adenylyltransferase (EC 2.7.7.4), encoded by WP_073063770.1 and WP_073063774.1.

Thiamine metabolism
- 5-amino-1-(5-phospho-D-ribosyl)imidazole + 2 H+ => 4-Amino-5-hydroxymethyl-2-methylpyrimidine + Glycolaldehyde + Phosphate in the cytosol. 4 amino 5 hydroxymethyl 2 methylpyrimidine synthetase, no gene assigned.

Coenzymes and prosthetic groups
- 5-amino-1-(5-phospho-D-ribosyl)imidazole + H2O => 4-Amino-5-hydroxymethyl-2-methylpyrimidine + Glycolaldehyde + 0.5 O2 + Phosphate in the cytosol. 4 amino 5 hydroxymethyl 2 methylpyrimidine synthetase, no gene assigned.

IMP Biosynthesis
- 5-amino-1-(5-phospho-D-ribosyl)imidazole + CO2 <=> 5-amino-1-(5-phospho-D-ribosyl)imidazole-4-carboxylate + H+ in the cytosol. Phosphoribosylaminoimidazole carboxylase (EC 4.1.1.21), encoded by WP_073058916.1 and WP_073058917.1.

Redox Metabolism
- Hydrogen peroxide + Methanol => Formaldehyde + 2 H2O in the cytosol. Peroxidase (multiple substrates) (EC 1.11.1.7), encoded by WP_073064228.1.
- Formaldehyde + H2O + Nicotinamide adenine dinucleotide => Formate + 2 H+ + Nicotinamide adenine dinucleotide - reduced in the cytosol. Aldehyde dehydrogenase  formaldehyde  NAD (EC 1.2.1.46), encoded by WP_084088171.1.

Phenylalanine, tyrosine and tryptophan biosynthesis
- Chorismate + Ammonium => Anthranilate + H+ + H2O + Pyruvate in the cytosol. Anthranilate synthase 2 (EC 4.1.3.27), encoded by WP_073058900.1 and WP_073058902.1.

Sulfur metabolism
- Adenosine 5'-phosphosulfate + Reduced thioredoxin => AMP + 2 H+ + Sulfite + Oxidized thioredoxin in the cytosol. Adenosine 5'-phosphosulfate reductase; (EC 1.8.4.10), encoded by WP_084088384.1.
- 3 H2O + 3 Nicotinamide adenine dinucleotide phosphate + Methanethiol <=> 4 H+ + Methanesulfonate + 3 Nicotinamide adenine dinucleotide phosphate - reduced in the cytosol. Metanesulfonate reductase  NADPH2 (EC 1.8.2.2), no gene assigned.

Glycine, serine and threonine metabolism
- Betaine aldehyde + H2O + Nicotinamide adenine dinucleotide => Glycine betaine + 2 H+ + Nicotinamide adenine dinucleotide - reduced in the cytosol. Betaine-aldehyde dehydrogenase (EC 1.2.1.8), encoded by WP_084088171.1.

Starch and sucrose metabolism
- H2O + Cellobiose => 2 D-Glucose in the cytosol. Beta-glucosidase (EC 3.2.1.74), encoded by WP_084087929.1.
- Maltose + Phosphate => D-Glucose + Beta D Glucose 1 phosphate in the cytosol. Maltose phosphorylase (EC 2.4.1.8), no gene assigned.

Cellulose Metabolism
- Phosphate + Cellobiose <=> D-Glucose 1-phosphate + D-Glucose in the cytosol. Cellobiose phosphorylase (EC 2.4.1.20), encoded by WP_073059985.1.

Alternate Carbon and Nitrogen source, Amines and Polyamines Metabolism
- H2O + Choline sulfate => Choline + H+ + Sulfate in the cytosol. CHOLINE-SULFATASE-RXN (EC 3.1.6.6), encoded by WP_084088410.1.

UTP/CTP de novo Synthesis
- (S)-Dihydroorotate + Menaquinone 6 <=> Orotate + Menaquinol 6 in the cytosol. DHORD3 (EC 1.3.3.1), encoded by WP_084087995.1.

Methane metabolism
- Formate + Nicotinamide adenine dinucleotide => CO2 + Nicotinamide adenine dinucleotide - reduced in the cytosol. Formate dehydrogenase (EC 1.2.1.2), no gene assigned.

Energy Metabolism
- 2 Fe3+ [extracellular space] + Ubiquinol [cytosol] => 2 Fe2+ [extracellular space] + 2 H+ [extracellular space] + Ubiquinone [cytosol]. Quinon:iron(III) oxidoreductase, no gene assigned.
- 3 H+ [cytosol] + Nicotinamide adenine dinucleotide - reduced [cytosol] + Ubiquinone [cytosol] => Nicotinamide adenine dinucleotide [cytosol] + 2 H+ [extracellular space] + Ubiquinol [cytosol]. NADH dehydrogenase, encoded by WP_073062599.1 or WP_073067590.1.

Photosynthesis
- H+ + Nicotinamide adenine dinucleotide phosphate + 2 Reduced ferredoxin <=> Nicotinamide adenine dinucleotide phosphate - reduced + 2 Oxidized ferredoxin in the cytosol. Ferredoxin---NADP+ reductase (EC 1.18.1.2), no gene assigned.
- H+ + Nicotinamide adenine dinucleotide phosphate - reduced + 0.5 O2 => H2O + Nicotinamide adenine dinucleotide phosphate in the cytosol. Mehler reaction (EC 1.6.3.2), encoded by WP_073061958.1.

Respiratory chain
- Nicotinamide adenine dinucleotide phosphate + Reduced ferredoxin <=> H+ + Nicotinamide adenine dinucleotide phosphate - reduced + Oxidized ferredoxin in the cytosol. FRDO (EC 1.18.1.2), encoded by WP_073066978.1 and WP_084088364.1.

Glycolysis
- Flavin adenine dinucleotide oxidized [cytosol] + D-Gluconate [periplasm] <=> Flavin adenine dinucleotide reduced [cytosol] + 2-Dehydro-D-gluconate [periplasm]. GADktpp (EC 1.1.99.3), encoded by WP_073065158.1 and WP_073068115.1.

Putative Transporters
- D-Galactarate [extracellular space] + H+ [extracellular space] <=> D-Galactarate [cytosol] + H+ [cytosol]. D-galactarte transport via proton symport, reversible, no gene assigned.
- D-Glucarate [extracellular space] + H+ [extracellular space] <=> D-Glucarate [cytosol] + H+ [cytosol]. D-glucarate transport via proton symport, reversible, no gene assigned.

Membrane Metabolism
- 5 L Glutamyl L alanine => L-Alanine + 5-Oxoproline in the cytosol. GGLUCT2, no gene assigned.

Glucan Metabolism
- 3 H2O + Beta-1,3/1,4-glucan (Barley, n=4, Glc beta1->3,4 Glc) => 4 D-Glucose in the cytosol. Glucan hydrolysis by beta-1,4- and beta-1,3 glucosidase, encoded by WP_084087929.1.
- 5 H2O + Beta-1,3/1,4-glucan (Barley, n=6, Glc beta1->3,4 Glc) => 6 D-Glucose in the cytosol. Glucan hydrolysis by beta-1,4- and beta-1,3 glucosidase, encoded by WP_084087929.1.

Glyoxylate Metabolism
- Glyoxylate + H+ + Nicotinamide adenine dinucleotide - reduced => Glycolate + Nicotinamide adenine dinucleotide in the cytosol. Glycolate dehydrogenase (NAD) (EC 1.1.1.79), encoded by WP_073061070.1 or WP_084088349.1.
- Glyoxylate + H+ + Nicotinamide adenine dinucleotide phosphate - reduced => Glycolate + Nicotinamide adenine dinucleotide phosphate in the cytosol. Glycolate dehydrogenase (NADP) (EC 1.1.1.79), encoded by WP_073061070.1 or WP_084088349.1.

Glutathione metabolism
- 2 Reduced glutathione + Hydrogen peroxide => Oxidized glutathione + 2 H2O in the cytosol. Glutathione peridoxase (EC 1.11.1.9), encoded by WP_073061554.1 or WP_084088121.1 or WP_084088430.1.
- ATP + 2 H2O + 5-Oxoproline => ADP + L-Glutamate + H+ + Phosphate in the cytosol. 5-Oxoproline amidohydrolase (ATP-hydrolysing) (ir) (EC 3.5.2.9), encoded by WP_073059376.1.

Citrate cycle (TCA cycle)
- Isocitrate + Nicotinamide adenine dinucleotide <=> 2-Oxoglutarate + CO2 + Nicotinamide adenine dinucleotide - reduced in the cytosol. Isocitrate dehydrogenase (NAD) (EC 1.1.1.41), encoded by WP_073062112.1.

Fatty acid elongation
- Acetyl-CoA + 20 H+ + 7 Malonyl-CoA + 14 Nicotinamide adenine dinucleotide phosphate - reduced => 7 CO2 + 8 Coenzyme A + 6 H2O + Hexadecanoate (n-C16:0) + 14 Nicotinamide adenine dinucleotide phosphate in the cytosol. B-ketoacyl synthetase (palmitate, n-C16:0) (EC 2.3.1.85), encoded by WP_073065314.1 and WP_073067157.1.

Channel-type facilitator
- Potassium [cytosol] + H+ [extracellular space] => H+ [cytosol] + Potassium [extracellular space]. Potassium transport out via proton antiport, encoded by WP_073062599.1 or WP_073062611.1 or WP_073062618.1 or WP_073062627.1 or WP_073062629.1.

Laminarine Metabolism
- H2O + Laminaribiose => 2 D-Glucose in the cytosol. Laminaribiase, encoded by WP_084087929.1.

Fatty Acid Metabolism
- H+ + Malonyl-CoA => Acetyl-CoA + CO2 in the cytosol. Malonyl-CoA Decarboxylase cytoplasmic (EC 4.1.1.9), encoded by WP_073061104.1.

Polyprenyl Metabolism
- 2-C-methyl-D-erythritol 2,4-cyclodiphosphate + H+ => 1-hydroxy-2-methyl-2-(E)-butenyl 4-diphosphate + H2O in the cytosol. 2C-methyl-D-erythritol 2,4 cyclodiphosphate dehydratase, encoded by WP_073059048.1.

Inositol phosphate metabolism
- D-Glucose 6-phosphate => 1D-myo-Inositol 1-phosphate in the cytosol. Myo Inositol 1 phosphate synthase (EC 5.5.1.4), encoded by WP_073064985.1.

1 2 Propanediol Catabolism
- Coenzyme A + Nicotinamide adenine dinucleotide + Propanal <=> H+ + Nicotinamide adenine dinucleotide - reduced + Propanoyl-CoA in the cytosol. Methylmalonate-semialdehyde dehydrogenase (propanol) (EC 1.2.1.87), no gene assigned.

Nicotinate and nicotinamide metabolism
- H+ + Nicotinate + 5-Phospho-alpha-D-ribose 1-diphosphate => Nicotinate D-ribonucleotide + Diphosphate in the cytosol. NAPRTase (EC 2.4.2.11), encoded by WP_073058797.1.

Other
- H+ + Ammonia <=> Ammonium in the cytosol. Ammomnium proton dissociation, spontaneous (no gene).

Biomass and maintenance functions
- ATP + H2O => ADP + H+ + Phosphate in the cytosol. Nucleoside-triphosphatase (ATP) (EC 3.6.4.9), encoded by WP_073059575.1 or WP_073063806.1 or WP_073065376.1.
- ATP + H2O => ADP + H+ + Phosphate in the cytosol. ATP maintenance requirement (EC 3.6.1.15, 3.6.1.3, 3.6.1.5), spontaneous (no gene).

Aromatic Acid Breakdown
- Phenylacetic acid [extracellular space] <=> Phenylacetic acid [periplasm]. Phenylacetic acid transport via outer membrane porin, encoded by WP_073063926.1.

Gluconeogenesis
- H+ + Pyruvate + Lipoamide => CO2 + S-Acetyldihydrolipoamide in the cytosol. Pyruvate dehydrogenase (lipoamide) (EC 1.2.4.1), encoded by WP_073060298.1 or WP_073064718.1.
- Coenzyme A + S-Acetyldihydrolipoamide <=> Acetyl-CoA + Dihydrolipoamide in the cytosol. Pyruvate dehydrogenase (dihydrolipoamide) reversible (EC 2.3.1.12), no gene assigned.

Respiration
- ATP + Diphosphate => ADP + Inorganic triphosphate in the cytosol. Polyphosphate kinase, encoded by WP_084088117.1.

Vitamin B6 metabolism
- O2 + Pyridoxine => Hydrogen peroxide + Pyridoxal in the cytosol. Pyridoxine oxidase (EC 1.4.3.5), encoded by WP_073060354.1.

Pyridoxine Metabolism
- 2 Hydrogen peroxide + Pyridoxamine => 2 H2O + Ammonium + 0.5 O2 + Pyridoxal in the cytosol. Pyridoxal oxidase (EC 1.4.3.5), encoded by WP_073060354.1.

Pentose and glucuronate interconversions
- H+ [extracellular space] + Ribitol [extracellular space] => H+ [cytosol] + Ribitol [cytosol]. Ribitol transport in via proton symporter, no gene assigned.
- Nicotinamide adenine dinucleotide + Ribitol <=> H+ + Nicotinamide adenine dinucleotide - reduced + D-Ribulose in the cytosol. Ribitol dehydrogenase (EC 1.1.1.56), encoded by WP_073059341.1.

Secondary transporters
- H+ [extracellular space] + D-Sorbitol [extracellular space] => H+ [cytosol] + D-Sorbitol [cytosol]. D sorbitol transport in via proton symport, no gene assigned.

Oxidoreduction of electron transfer metabolites
- H+ + Nicotinamide adenine dinucleotide phosphate - reduced + Succinyl-CoA <=> Coenzyme A + Nicotinamide adenine dinucleotide phosphate + Succinic semialdehyde in the cytosol. Succinyl-coA reductase (NADPH) (EC 1.2.1.76), encoded by WP_073068686.1.

Aromatic Compound degradation
- 4 H+ + Succinyl-CoA + Benzoate <=> Succinate + Benzoyl-CoA in the cytosol. Succinyl:benzoate CoA transferase, encoded by WP_073059214.1.
- 4-Hydroxybenzoate + Succinyl-CoA <=> Succinate + 4 hydroxybenoyl CoA in the cytosol. Succinyl:4-hydroxybenzoate CoA transferase, encoded by WP_073059214.1.

SUCC transport
- ATP [cytosol] + H2O [cytosol] + Succinate [extracellular space] => ADP [cytosol] + H+ [cytosol] + Phosphate [cytosol] + Succinate [cytosol]. Succinate transport via ABC system, encoded by WP_073066071.1.

Sulfur Cysteine and methionine metabolism
- 8 H+ + Sulfite + 6 Reduced ferredoxin => 3 H2O + Hydrogen sulfide + 6 Oxidized ferredoxin in the cytosol. Ferredoxin-sulfite reductase (EC 1.8.7.1), encoded by WP_073067267.1.

Lipopolysaccharide biosynthesis
- DTDP-L-rhamnose + Nicotinamide adenine dinucleotide phosphate <=> DTDP-4-dehydro-6-deoxy-L-mannose + H+ + Nicotinamide adenine dinucleotide phosphate - reduced in the cytosol. DTDP-4-dehydrorhamnose reductase (EC 1.1.1.133), encoded by WP_073060659.1.

Cofactor and Prosthetic Group Metabolism
- Hydrogen peroxide + Reduced thioredoxin => 2 H2O + Oxidized thioredoxin in the cytosol. Hydrogen peroxide reductase (thioredoxin) (EC 1.11.1.16), encoded by (WP_073059654.1 and WP_073063313.1) or (WP_073059654.1 and WP_084088008.1) or (WP_073063313.1 and WP_084087979.1) or (WP_084087979.1 and WP_084088008.1).

Glycine, serine, alanine, and threonine metabolism
- L-Allo-threonine => Acetaldehyde + Glycine in the cytosol. L-allo-Threonine Aldolase (EC 4.1.2.5), encoded by WP_073065864.1 or WP_073066743.1.
- L-Threonine => Acetaldehyde + Glycine in the cytosol. Threonine aldolase (EC 4.1.2.5), encoded by WP_073065864.1 or WP_073066743.1.

Tryptophan metabolism
- 2-Oxoglutarate + L-Tryptophan <=> L-Glutamate + Indolepyruvate in the cytosol. Tryptophan transaminase (EC 2.6.1.27), encoded by WP_073058991.1 or WP_073061078.1.